Cellular respiration > oxidative phosphorylation > alternative NAD(P)H dehydrogenase activities > type-II NAD(P)H dehydrogenase activities > NAD(P)H dehydrogenase (NDB)
Digitaria exilis, MapMan bin assignment (PLAZA 5.0)

Identifier: 2.4.2.1.2
Parent bin: Cellular respiration > oxidative phosphorylation > alternative NAD(P)H dehydrogenase activities > type-II NAD(P)H dehydrogenase activities

Genes assigned to this bin (6):
Dexi5B01G0029280, Dexi6A01G0003420, Dexi5A01G0029040, Dexi6B01G0003230, Dexi4B01G0020670, Dexi4A01G0021290
